L-lysine biosynthesis via AAA pathway in Exophiala dermatitidis NIH/UT8656

Class: Amino-acid biosynthesis. Proteins placed by automatic annotation (unreviewed entries).

Sub-pathway: L-alpha-aminoadipate from 2-oxoglutarate
Step 1 of 5: homocitrate synthase (EC 2.3.3.14). Genes: HMPREF1120_08655 (H6C9D6)
  acetyl-CoA + 2-oxoglutarate + H2O = (2R)-homocitrate + CoA + H(+) [RHEA:12929]
Step 3 of 5: homoaconitate hydratase (EC 4.2.1.36). Genes: HMPREF1120_04758 (H6BYB5)
  (2R,3S)-homoisocitrate = cis-homoaconitate + H2O [RHEA:15485]

Sub-pathway: L-lysine from L-alpha-aminoadipate (fungal route)
Step 1 of 3: L-aminoadipate-semialdehyde dehydrogenase (EC 1.2.1.31); L-2-aminoadipate reductase (EC 1.2.1.95). Genes: HMPREF1120_06043 (H6C310)
  (S)-2-amino-6-oxohexanoate + NAD(+) + H2O = L-2-aminoadipate + NADH + 2 H(+) [RHEA:12308]
  (S)-2-amino-6-oxohexanoate + NADP(+) + H2O = L-2-aminoadipate + NADPH + 2 H(+) [RHEA:12304]
  (S)-2-amino-6-oxohexanoate + AMP + diphosphate + NADP(+) = L-2-aminoadipate + NADPH + ATP + H(+) [RHEA:46936]
Step 3 of 3: saccharopine dehydrogenase (NAD(+), L-lysine-forming) (EC 1.5.1.7). Genes: HMPREF1120_03557 (H6BTJ3)
  L-saccharopine + NAD(+) + H2O = L-lysine + 2-oxoglutarate + NADH + H(+) [RHEA:12440]
